One subsystem of Gut microbiome atlas model msp_0534, a genome-scale metabolic model of Firmicutes bacterium CAG:176 63 11 (metagenomic species pangenome msp_0534): 16 reactions.
The model file names no subsystems; reactions are grouped by the subsystem or pathway that their identifiers have in BiGG, VMH, KEGG or MetaCyc, so a group may be only a fragment of its pathway.

1. UDPglucose 4-epimerase, EC 5.1.3.2
   UDP-glucose ⇌ UDP-galactose  (cytosol)

2. Galactosylglycerol galactohydrolase, EC 3.2.1.22
   H2O + Galactosylglycerol → Glycerol + Galactose  (cytosol)

3. ATP:D-galactose 1-phosphotransferase, EC 2.7.1.6
   ATP + Galactose → ADP + D-Galactose 1-phosphate  (cytosol)

4. 1-alpha-D-Galactosyl-myo-inositol galactohydrolase, EC 3.2.1.22
   H2O + Galactinol → Galactose + L-Inositol  (cytosol)

5. Epimelibiose galactohydrolase, EC 3.2.1.22
   H2O + Epimelibiose → Galactose + D-Mannose  (cytosol)

6. Melibiitol galactohydrolase, EC 3.2.1.22
   H2O + Melibiitol → Galactose + Sorbitol  (cytosol)

7. D-Galactose 6-phosphate ketol-isomerase, EC 5.3.1.26
   6-Phospho-D-galactose ⇌ D-Tagatose 6-phosphate  (cytosol)

8. ATP:D-tagatose-6-phosphate 1-phosphotransferase, EC 2.7.1.11, 2.7.1.144, 2.7.1.145, 2.7.1.56
   ATP + D-Tagatose 6-phosphate → ADP + D-Tagatose 1,6-biphosphate  (cytosol)

9. ITP:D-Tagatose 6-phosphate 1-phosphotransferase, EC 2.7.1.11
   ITP + D-Tagatose 6-phosphate ⇌ IDP + D-Tagatose 1,6-biphosphate  (cytosol)

10. CTP:D-Tagatose 6-phosphate 1-phosphotransferase, EC 2.7.1.11
   CTP + D-Tagatose 6-phosphate → CDP + D-Tagatose 1,6-biphosphate  (cytosol)

11. UTP:D-Tagatose 6-phosphate 1-phosphotransferase, EC 2.7.1.11
   UTP + D-Tagatose 6-phosphate → UDP + D-Tagatose 1,6-biphosphate  (cytosol)

12. a-galactosidase (stachyose), EC 3.2.1.22
   H2O + Stachyose → Galactose + Melitose  (cytosol)

13. Raffinose galactohydrolase, EC 3.2.1.22
   H2O + Melitose → Sucrose + Galactose  (cytosol)

14. alpha-D-Glucoside glucohydrolase, EC 3.2.1.20, 3.2.1.26, 3.2.1.48
   H2O + Sucrose → D-Glucose + D-Fructose  (cytosol)

15. rxn03838, EC 3.2.1.22
   H2O + Manninotriose → Galactose + Melibiose  (cytosol)

16. alpha-D-Glucoside glucohydrolase, EC 3.2.1.20, 3.2.1.22
   H2O + Melibiose → D-Glucose + Galactose  (cytosol)

Subsystem: Galactose metabolism